Gluconeogenesis in Ruania alkalisoli

Class: Carbohydrate biosynthesis. Proteins placed by automatic annotation (unreviewed entries).

Member: phosphoenolpyruvate carboxykinase (GTP) (EC 4.1.1.32). Genes: pckG (IM660_11290, A0A7M1SYW8)
  oxaloacetate + GTP = phosphoenolpyruvate + GDP + CO2 [RHEA:10388]
Member: fructose-bisphosphatase (EC 3.1.3.11). Genes: glpX (IM660_18060, A0A7M1SSC3)
  beta-D-fructose 1,6-bisphosphate + H2O = beta-D-fructose 6-phosphate + phosphate [RHEA:11064]
Member: glucose-6-phosphate isomerase (EC 5.3.1.9). Genes: pgi (IM660_17835, A0A7M1SS93)
  alpha-D-glucose 6-phosphate = beta-D-fructose 6-phosphate [RHEA:11816]
Member: triose-phosphate isomerase (EC 5.3.1.1). Genes: tpiA (IM660_09110, A0A7M1SXR3)
  D-glyceraldehyde 3-phosphate = dihydroxyacetone phosphate [RHEA:18585]
